MapMan bin: Protein homeostasis > protein quality control > smallHsp holdase chaperone activities > class-M-I protein
Species: Daucus carota
Database: MapMan bin assignment (PLAZA 5.0)
Identifier: 19.1.8.8
Parent bin: Protein homeostasis > protein quality control > smallHsp holdase chaperone activities

Genes assigned to this bin (1):
- DCAR_027781
